Organism: Streptococcus halitosis. Proteins placed by automatic annotation (unreviewed entries).

Sub-pathway: nicotinate D-ribonucleotide from nicotinate
Step 1 of 1: nicotinate phosphoribosyltransferase (EC 6.3.4.21). Genes: DB729_004660 (A0A426FY94)
  5-phospho-alpha-D-ribose 1-diphosphate + nicotinate + ATP + H2O = nicotinate beta-D-ribonucleotide + ADP + phosphate + diphosphate [RHEA:36163]

Sub-pathway: deamido-NAD(+) from nicotinate D-ribonucleotide
Step 1 of 1: nicotinate-nucleotide adenylyltransferase (EC 2.7.7.18). Genes: nadD (DB729_001520, A0A3R8LS21)
  nicotinate beta-D-ribonucleotide + ATP + H(+) = deamido-NAD(+) + diphosphate [RHEA:22860]

Sub-pathway: NAD(+) from deamido-NAD(+) (ammonia route)
Step 1 of 1: NAD(+) synthase (EC 6.3.1.5). Genes: nadE (DB729_004665, A0A3R8MVL2)
  deamido-NAD(+) + NH4(+) + ATP = AMP + diphosphate + NAD(+) + H(+) [RHEA:21188]

Pathway: NAD(+) biosynthesis (cofactor biosynthesis) in Streptococcus halitosis.
